# Mannose type O-glycan biosynthesis - Paramormyrops kingsleyae
KEGG pathway pki00515
Organism: Paramormyrops kingsleyae (Eukaryotes > Animals > Fishes > other Teleostei)
Derived from the reference map by orthology, which does not show that the pathway is active here.
Class: Metabolism > Glycan biosynthesis and metabolism

Biosynthesis of mammalian O-mannosyl glycans is initiated by the transfer of mannose from mannose-P-Dol to serine or threonine residue, followed by extensions with N-acetylglucosamine (GlcNAc) and galactose (Gal) to generate core M1, M2 and M3 glycans. Core M1 and M2 glycans can then be further attached by fucose residues, sialic acid terminals and sulfatded glucuroinc acid terminals. Core M3 glycan is involved in the synthesis of alpha-dystroglycan, a heavily glycosylated protein found in muscle and brain tissues. Core M3 glycan contains a tandem repeat of ribitol 5-phosphate (Rbo5P) and -alpha3-GlcA-beta3-Xyl- repeating structures. Defects of genes encoding core glycans and modified core M3 glycans are associated with various congenital diseases, such as muscular dystrophies caused by reduced O-mannosylation of alpha-dystroglycan in skeletal muscles.

## O-glycan biosynthesis, mannose type (core M3) (module M00872, complete in this genome)
1) Dolichyl phosphate D-mannose + [Protein]-L-serine => (Man)1 (Ser/Thr)1. Dolichyl phosphate D-mannose + [Protein]-L-serine <=> Dolichyl phosphate + G13027 (R07620, EC 2.4.1.109). Catalysed by dolichyl-phosphate-mannose-protein mannosyltransferase: pomt1 (111848603), pomt2 (111852379).
2) (Man)1 (Ser/Thr)1 => (GlcNAc)1 (Man)1 (Ser/Thr)1. UDP-N-acetyl-D-glucosamine + G13027 <=> UDP + G13087 (R11407, EC 2.4.1.312). Catalysed by protein O-mannose beta-1,4-N-acetylglucosaminyltransferase: pomgnt2 (111840939).
3) (GlcNAc)1 (Man)1 (Ser/Thr)1 => O-mannose core M3. G13087 + UDP-N-acetyl-D-galactosamine <=> O-mannose core M3 + UDP (R12292, EC 2.4.1.313). Catalysed by beta-1,3-N-acetylgalactosaminyltransferase 2: b3galnt2 (111835667), b3galnt2 (111856374).
4) O-mannose core M3 => Phospho-core M3. O-mannose core M3 + ATP <=> Phospho-core M3 + ADP (R12293, EC 2.7.1.183). Catalysed by glycoprotein-mannosyl O6-kinase: pomk (111833170).
5) New starting compound: CTP + D-Ribitol 5-phosphate => CDP-ribitol. CTP + D-Ribitol 5-phosphate <=> Diphosphate + CDP-ribitol (R02921, EC 2.7.7.40). Catalysed by D-ribitol-5-phosphate cytidylyltransferase: crppa (111839071).
6) CDP-ribitol + Phospho-core M3 => (GalNAc)1 (GlcNAc)1 (Man)1 (Rib-ol)1 (P)2 (Ser/Thr)1. Phospho-core M3 + CDP-ribitol <=> G13093 + CMP (R12294, EC 2.7.8.-). Catalysed by fukutin: fktn (111842156).
7) (GalNAc)1 (GlcNAc)1 (Man)1 (Rib-ol)1 (P)2 (Ser/Thr)1 => (GalNAc)1 (GlcNAc)1 (Man)1 (Rib-ol)2 (P)3 (Ser/Thr)1. G13093 + CDP-ribitol <=> G13094 + CMP (R12295, EC 2.7.8.-). Catalysed by fukutin-related protein: fkrp (111844886).
8) (GalNAc)1 (GlcNAc)1 (Man)1 (Rib-ol)2 (P)3 (Ser/Thr)1 => (GalNAc)1 (GlcNAc)1 (Man)1 (Rib-ol)2 (Xyl)1 (P)3 (Ser/Thr)1. UDP-D-xylose + G13094 <=> UDP + G13095 (R12244, EC 2.4.2.61). Catalysed by alpha-dystroglycan beta1,4-xylosyltransferase: rxylt1 (111860961).
9) (GalNAc)1 (GlcNAc)1 (Man)1 (Rib-ol)2 (Xyl)1 (P)3 (Ser/Thr)1 => (GalNAc)1 (GlcA)1 (GlcNAc)1 (Man)1 (Rib-ol)2 (Xyl)1 (P)3 (Ser/Thr)1. G13095 + UDP-D-glucuronate <=> G13096 + UDP (R12296, EC 2.4.1.-). Catalysed by beta-1,4-glucuronyltransferase 1: b4gat1 (111858497).
10) (GalNAc)1 (GlcA)1 (GlcNAc)1 (Man)1 (Rib-ol)2 (Xyl)1 (P)3 (Ser/Thr)1 => (GalNAc)1 (GlcA)1 (GlcNAc)1 (Man)1 (Rib-ol)2 (Xyl)2 (P)3 (Ser/Thr)1. G13096 + UDP-D-xylose <=> G13097 + UDP (R12297, EC 2.4.2.-). Catalysed by glycosyltransferase-like protein LARGE: large1 (111833339), 111851852.
11) (GalNAc)1 (GlcA)1 (GlcNAc)1 (Man)1 (Rib-ol)2 (Xyl)2 (P)3 (Ser/Thr)1 => (GalNAc)1 (GlcA)2 (GlcNAc)1 (Man)1 (Rib-ol)2 (Xyl)2 (P)3 (Ser/Thr)1. G13097 + UDP-D-glucuronate <=> G13098 + UDP (R12298, EC 2.4.1.-). Catalysed by glycosyltransferase-like protein LARGE: large1, 111851852.

## Further reactions
  (Man)1 (Ser/Thr)1 => (GlcNAc)1 (Man)1 (Ser/Thr)1. UDP-N-acetyl-D-glucosamine + G13027 <=> UDP + G13026 (R07619, EC 2.4.1.-). Catalysed by beta-1,2-N-acetylglucosaminyltransferase: pomgnt1 (111834932).
  (GlcNAc)1 (Man)1 (Ser/Thr)1 => (GlcNAc)2 (Man)1 (Ser/Thr)1. UDP-N-acetyl-D-glucosamine + G13026 <=> UDP + G13028 (R07621, EC 2.4.1.-). Catalysed by mannosyl alpha-1,6-glycoprotein beta-1,6-N-acetyl-glucosaminyltransferase, isozyme B: mgat5b (111847779).

## Other genes on the map
  b3gat1 (111849302): galactosylgalactosylxylosylprotein 3-beta-glucuronosyltransferase 1 isoform X1 [K00735; EC 2.4.1.135]
  111860881: galactosylgalactosylxylosylprotein 3-beta-glucuronosyltransferase 1-like isoform X1 [K00735; EC 2.4.1.135]
  st3gal3b (111846033): CMP-N-acetylneuraminate-beta-1,4-galactoside alpha-2,3-sialyltransferase isoform X1 [K00781; EC 2.4.3.6]
  fut9a (111843009): alpha-(1,3)-fucosyltransferase 9 [K03663; EC 2.4.1.152]
  111849225: alpha-(1,3)-fucosyltransferase 9-like isoform X1 [K03663; EC 2.4.1.152]
  fut4 (111833876): galactoside alpha-1,3-fucosyltransferase 4 [K07632; EC 2.4.1.-]
  b4galt1l (111848718): beta-1,4-galactosyltransferase 1 [K07966; EC 2.4.1.22, 2.4.1.90, 2.4.1.38, 2.4.1.-]
  b4galt2 (111846077): beta-1,4-galactosyltransferase 2 [K07967; EC 2.4.1.22, 2.4.1.90, 2.4.1.38, 2.4.1.-]
  111838658: beta-1,4-galactosyltransferase 3-like [K07968; EC 2.4.1.90, 2.4.1.38, 2.4.1.-]
  b4galt3 (111842288): beta-1,4-galactosyltransferase 3 [K07968; EC 2.4.1.90, 2.4.1.38, 2.4.1.-]
  chst10 (111854138): carbohydrate 3-sulfotransferase 10 [K09674; EC 2.8.2.-]
  111836842: galactosylgalactosylxylosylprotein 3-beta-glucuronosyltransferase 2-like isoform X1 [K10157; EC 2.4.1.135]
  b3gat2 (111858580): galactosylgalactosylxylosylprotein 3-beta-glucuronosyltransferase 2-like [K10157; EC 2.4.1.135]

## Modules complete in this genome
  O-glycan biosynthesis, mannose type (core M3) (M00872)
